Organism: Quercus lobata
Source: MapMan bin assignment (PLAZA 5.0)

Genes assigned to this bin (3):
- LOC115994918 (translation initiation factor eIF-2B subunit beta-like)
- QL04p014453
- QL04p014818

MapMan bin: Protein biosynthesis > translation initiation > Pre-Initiation Complex (PIC) module > eIF2 Met-tRNA binding factor activity > eIF2-GDP recycling complex (eIF2B) > component eIF2B-beta
Identifier: 17.4.1.2.3.2
Parent bin: Protein biosynthesis > translation initiation > Pre-Initiation Complex (PIC) module > eIF2 Met-tRNA binding factor activity > eIF2-GDP recycling complex (eIF2B)
